A KEGG organism pathway
Organism: Tepiditoga spiralis (Prokaryotes > Bacteria > Thermotogota > Tepiditoga)
Genes are placed on KEGG's reference pathway by orthology. The organism may not use every step.

Genes
- mutS (OSSY52_20010): DNA mismatch repair protein MutS [K03555]
- OSSY52_05630: endonuclease MutS2 [K07456]
- mutS2 (OSSY52_19960): endonuclease MutS2 [K07456]
- mutL (OSSY52_22410): DNA mismatch repair protein MutL [K03572]
- OSSY52_10310: DNA helicase [K03657; EC 5.6.2.4]
- xseA (OSSY52_21340): exodeoxyribonuclease 7 large subunit [K03601; EC 3.1.11.6]
- OSSY52_00890: single-stranded-DNA-specific exonuclease RecJ [K07462; EC 3.1.-.-]
- OSSY52_12780: hypothetical protein [K03111]
- OSSY52_10110: hypothetical protein [K02337; EC 2.7.7.7]
- polC (OSSY52_12630): DNA polymerase III PolC-type [K03763; EC 2.7.7.7]
- OSSY52_08040: DNA polymerase III subunit beta [K02338; EC 2.7.7.7]
- OSSY52_14620: DNA polymerase III subunit gamma/tau [K02343; EC 2.7.7.7]
- OSSY52_20470: DNA polymerase III subunit delta [K02340; EC 2.7.7.7]
- OSSY52_15310: DNA polymerase III subunit delta' [K02341; EC 2.7.7.7]
- OSSY52_21950: hypothetical protein [K02342; EC 2.7.7.7]
- ligA (OSSY52_19930): DNA ligase [K01972; EC 6.5.1.2]

The pathway described above: Mismatch repair - Tepiditoga spiralis
KEGG pathway ocy03430
Class: Genetic Information Processing > Replication and repair
